Organism: Novosphingobium guangzhouense. Proteins placed by automatic annotation (unreviewed entries).

Sub-pathway: sulfite from sulfate
Step 1 of 3: sulfate adenylyltransferase (EC 2.7.7.4). Genes: cysD (A8V01_03995, A0A2K2G1T6)
  sulfate + ATP + H(+) = adenosine 5'-phosphosulfate + diphosphate [RHEA:18133]
Step 1 of 3: sulfate adenylyltransferase (EC 2.7.7.4); adenylyl-sulfate kinase (EC 2.7.1.25). Genes: cysN (A8V01_03990, A0A2K2G1V2)
  sulfate + ATP + H(+) = adenosine 5'-phosphosulfate + diphosphate [RHEA:18133]
  adenosine 5'-phosphosulfate + ATP = 3'-phosphoadenylyl sulfate + ADP + H(+) [RHEA:24152]

Pathway: hydrogen sulfide biosynthesis (sulfur metabolism) in Novosphingobium guangzhouense.
